Ribosome - Pantoea phytobeneficialis
KEGG pathway ppho03010
Organism: Pantoea phytobeneficialis (Prokaryotes > Bacteria > Enterobacteria > Pantoea)
Genes are placed on KEGG's reference pathway by orthology. The organism may not use every step.
Class: Genetic Information Processing > Translation

## Genes
  rrf (CTZ24_01070): 5S ribosomal RNA [K01985]
  rrf (CTZ24_01230): 5S ribosomal RNA [K01985]
  rrf (CTZ24_04040): 5S ribosomal RNA [K01985]
  rrf (CTZ24_13300): 5S ribosomal RNA [K01985]
  rrf (CTZ24_18320): 5S ribosomal RNA [K01985]
  rrf (CTZ24_18330): 5S ribosomal RNA [K01985]
  rrf (CTZ24_19555): 5S ribosomal RNA [K01985]
  rrf (CTZ24_20105): 5S ribosomal RNA [K01985]
  CTZ24_06840: 30S ribosomal protein S1 [K02945]
  CTZ24_18510: 30S ribosomal protein S3 [K02982]
  CTZ24_18420: 30S ribosomal protein S4 [K02986]
  rpsE (CTZ24_18455): 30S ribosomal protein S5 [K02988]
  CTZ24_18005: 30S ribosomal protein S6 [K02990]
  CTZ24_18570: 30S ribosomal protein S7 [K02992]
  CTZ24_18470: 30S ribosomal protein S8 [K02994]
  CTZ24_02340: 30S ribosomal protein S9 [K02996]
  CTZ24_18545: 30S ribosomal protein S10 [K02946]
  CTZ24_18425: 30S ribosomal protein S11 [K02948]
  CTZ24_18575: 30S ribosomal protein S12 [K02950]
  CTZ24_18430: 30S ribosomal protein S13 [K02952]
  CTZ24_18475: 30S ribosomal protein S14 [K02954]
  CTZ24_02650: 30S ribosomal protein S15 [K02956]
  CTZ24_13235: 30S ribosomal protein S16 [K02959]
  rpsQ (CTZ24_18495): 30S ribosomal protein S17 [K02961]
  rpsR (CTZ24_17995): 30S ribosomal protein S18 [K02963]
  CTZ24_18520: 30S ribosomal protein S19 [K02965]
  CTZ24_03270: 30S ribosomal protein S20 [K02968]
  CTZ24_11555: 30S ribosomal protein S21 [K02970]
  CTZ24_01140: 50S ribosomal protein L1 [K02863]
  CTZ24_18525: 50S ribosomal protein L2 [K02886]
  CTZ24_18540: 50S ribosomal protein L3 [K02906]
  CTZ24_18535: 50S ribosomal protein L4 [K02926]
  CTZ24_18480: 50S ribosomal protein L5 [K02931]
  CTZ24_18465: 50S ribosomal protein L6 [K02933]
  CTZ24_17990: 50S ribosomal protein L9 [K02939]
  CTZ24_01145: 50S ribosomal protein L10 [K02864]
  rplK (CTZ24_01135): 50S ribosomal protein L11 [K02867]
  CTZ24_01150: 50S ribosomal protein L7/L12 [K02935]
  CTZ24_02335: 50S ribosomal protein L13 [K02871]
  CTZ24_18490: 50S ribosomal protein L14 [K02874]
  CTZ24_18445: 50S ribosomal protein L15 [K02876]
  CTZ24_18505: 50S ribosomal protein L16 [K02878]
  rplQ (CTZ24_18410): 50S ribosomal protein L17 [K02879]
  CTZ24_18460: 50S ribosomal protein L18 [K02881]
  rplS (CTZ24_13250): 50S ribosomal protein L19 [K02884]
  CTZ24_08755: 50S ribosomal protein L20 [K02887]
  rplU (CTZ24_02480): 50S ribosomal protein L21 [K02888]
  rplV (CTZ24_18515): 50S ribosomal protein L22 [K02890]
  CTZ24_18530: 50S ribosomal protein L23 [K02892]
  CTZ24_18485: 50S ribosomal protein L24 [K02895]
  CTZ24_15230: 50S ribosomal protein L25 [K02897]
  rpmA (CTZ24_02485): 50S ribosomal protein L27 [K02899]
  CTZ24_19875: 50S ribosomal protein L28 [K02902]
  CTZ24_18500: 50S ribosomal protein L29 [K02904]
  CTZ24_18450: 50S ribosomal protein L30 [K02907]
  CTZ24_05015: 50S ribosomal protein L31 [K02909]
  CTZ24_19645: 50S ribosomal protein L31 [K02909]
  CTZ24_07910: 50S ribosomal protein L32 [K02911]
  rpmG (CTZ24_19870): 50S ribosomal protein L33 [K02913]
  CTZ24_00090: 50S ribosomal protein L34 [K02914]
  CTZ24_08750: 50S ribosomal protein L35 [K02916]
  CTZ24_05010: 50S ribosomal protein L36 [K02919]
  CTZ24_18435: 50S ribosomal protein L36 [K02919]
